Pathway: Phenylalanine metabolism - Providencia sp. TYF-12
KEGG pathway prov00360
Organism: Providencia sp. TYF-12 (Prokaryotes > Bacteria > Enterobacteria > Providencia)
Genes are placed on KEGG's reference pathway by orthology. The organism may not use every step.
Only part of this genome's gene assignments is listed here.
Class: Metabolism > Amino acid metabolism

Phenylacetate degradation, phenylaxetate => acetyl-CoA/succinyl-CoA (module M00878, partly present):
Step 1: Phenylacetic acid => Phenylacetyl-CoA. ATP + Phenylacetic acid + CoA <=> AMP + Diphosphate + Phenylacetyl-CoA (R02539, EC 6.2.1.30). Catalysed by phenylacetate-CoA ligase: paaK (ABE954_01220).
Step 2: Phenylacetyl-CoA => 2-(1,2-Epoxy-1,2-dihydrophenyl)acetyl-CoA. Phenylacetyl-CoA + Oxygen + NADPH + H+ <=> 2-(1,2-Epoxy-1,2-dihydrophenyl)acetyl-CoA + H2O + NADP+ (R09838, EC 1.14.13.149). Catalysed by ring-1,2-phenylacetyl-CoA epoxidase subunit PaaA: paaA (ABE954_01270); ring-1,2-phenylacetyl-CoA epoxidase subunit PaaB: paaB (ABE954_01265); ring-1,2-phenylacetyl-CoA epoxidase subunit PaaC: paaC (ABE954_01260); ring-1,2-phenylacetyl-CoA epoxidase subunit PaaD: paaD (ABE954_01255); ring-1,2-phenylacetyl-CoA epoxidase subunit PaaE: paaE (ABE954_01250).
Step 3: 2-(1,2-Epoxy-1,2-dihydrophenyl)acetyl-CoA <=> 2-Oxepin-2(3H)-ylideneacetyl-CoA (R09837, EC 5.3.3.18). Catalysed by 2-(1,2-epoxy-1,2-dihydrophenyl)acetyl-CoA isomerase: paaG (ABE954_01240).
Step 4: 2-Oxepin-2(3H)-ylideneacetyl-CoA => 3-Oxo-5,6-dehydrosuberyl-CoA semialdehyde. Reaction R09836.
Step 5: 3-Oxo-5,6-dehydrosuberyl-CoA semialdehyde => 3-Oxo-5,6-dehydrosuberyl-CoA. Reaction R09820.
Step 6: 3-Oxo-5,6-dehydrosuberyl-CoA => 5-Carboxy-2-pentenoyl-CoA. 3-Oxo-5,6-dehydrosuberyl-CoA + CoA <=> 5-Carboxy-2-pentenoyl-CoA + Acetyl-CoA (R09839, EC 2.3.1.223). Catalysed by 3-oxo-5,6-didehydrosuberyl-CoA/3-oxoadipyl-CoA thiolase: pcaF (ABE954_01225); 2-(1,2-epoxy-1,2-dihydrophenyl)acetyl-CoA isomerase: paaG.
Step 7: 5-Carboxy-2-pentenoyl-CoA => (3S)-3-Hydroxyadipyl-CoA. 5-Carboxy-2-pentenoyl-CoA + H2O <=> (3S)-3-Hydroxyadipyl-CoA (R06942, EC 4.2.1.17). Catalysed by enoyl-CoA hydratase: paaF (ABE954_01245).
Step 8: (3S)-3-Hydroxyadipyl-CoA => 3-Oxoadipyl-CoA. Reaction R06941.
Step 9: 3-Oxoadipyl-CoA => Succinyl-CoA. Succinyl-CoA + Acetyl-CoA <=> CoA + 3-Oxoadipyl-CoA (R00829, EC 2.3.1.174). Catalysed by 3-oxo-5,6-didehydrosuberyl-CoA/3-oxoadipyl-CoA thiolase: pcaF.

Further reactions:
- Phenylacetyl-CoA => Phenylacetic acid. Phenylacetyl-CoA + H2O <=> Phenylacetic acid + CoA (R09840, EC 3.1.2.-). Catalysed by acyl-CoA thioesterase: paaI (ABE954_01230).
- Phenylpyruvate <=> L-Phenylalanine. L-Phenylalanine + 2-Oxoglutarate <=> Phenylpyruvate + L-Glutamate (R00694, EC 2.6.1.1). Catalysed by aspartate aminotransferase: ABE954_14775.
